One subsystem of Path2Models BMID000000141079, a genome-scale metabolic model of Methanocella paludicola (strain DSM 17711 / JCM 13418 / NBRC 101707 / SANAE): 14 reactions and 16 genes.
The model assigns no subsystems; reactions are grouped by the KEGG pathway of their KEGG reaction, so a group may be only a fragment of its pathway. Arrows are two-way because the pipeline did not curate directions.

- H(+) + H(+) + Iminoaspartate + NADPH ⇌ L-aspartate(1-) + NADP(+) in the intracellular. L-aspartate:NADP+ oxidoreductase (deaminating) (EC 1.4.1.21), encoded by MCP_RS05700 [MCP_1121]. KEGG R07407.
- H(+) + H(+) + NADH(2-) + Iminoaspartate ⇌ L-aspartate(1-) + NAD(+) in the intracellular. L-aspartate:NAD+ oxidoreductase (deaminating) (EC 1.4.1.21), encoded by MCP_RS05700 [MCP_1121]. KEGG R07410.
- H(+) + hydrogen peroxide + Iminoaspartate ⇌ dioxygen + L-aspartate(1-) in the intracellular. L-aspartate:oxygen oxidoreductase (EC 1.4.3.16), encoded by MCP_RS05700 [MCP_1121]. KEGG R00481.
- H(+) + diphosphate(3-) + AMP + NAD(+) ⇌ NH4(+) + ATP + deamido-NAD(2-) in the intracellular. deamido-NAD+:ammonia ligase (AMP-forming) (EC 6.3.1.5, 6.3.5.1), encoded by MCP_RS01395 [MCP_0270] or nadE [MCP_0445] or MetaCyc_GI7G_281_MONOMER or MetaCyc_GI7G_458_MONOMER. KEGG R00189.
- H(+) + nicotinate beta-D-ribonucleotide + ATP ⇌ diphosphate(3-) + deamido-NAD(2-) in the intracellular. ATP:nicotinamide-nucleotide adenylyltransferase (EC 2.7.7.1, 2.7.7.18), encoded by MCP_RS11695 [MCP_2311]. KEGG R03005.
- H2O + ATP + deamido-NAD(2-) + L-glutamine zwitterion ⇌ H(+) + diphosphate(3-) + AMP + NAD(+) + L-glutamate in the intracellular. Deamido-NAD+:L-glutamine amido-ligase (AMP-forming) (EC 6.3.1.5, 6.3.5.1), encoded by MCP_RS01395 [MCP_0270] or nadE [MCP_0445] or MetaCyc_GI7G_281_MONOMER or MetaCyc_GI7G_458_MONOMER. KEGG R00257.
- H(+) + ATP + beta-nicotinamide D-ribonucleotide ⇌ diphosphate(3-) + NAD(+) in the intracellular. ATP:nicotinamide-nucleotide adenylyltransferase (EC 2.7.7.1, 2.7.7.18), encoded by MCP_RS11695 [MCP_2311] or MetaCyc_GI7G_2361_MONOMER. KEGG R00137.
- H(+) + NADP(+) + ADP ⇌ ATP + NAD(+) in the intracellular. ATP:NAD+ 2'-phosphotransferase (EC 2.7.1.23), encoded by MCP_RS08780 [MCP_1736] or MetaCyc_GI7G_1774_MONOMER. KEGG R00104.
- NADPH + NAD(+) ⇌ NADH(2-) + NADP(+) in the intracellular. NADPH:NAD+ oxidoreductase (EC 1.6.1.1, 1.6.1.2), encoded by MCP_RS08780 [MCP_1736]. KEGG R00112.
- 2 H(+) + 5-phosphoribosyl diphosphate + quinolinate(2-) ⇌ diphosphate(3-) + CO(2) + nicotinate beta-D-ribonucleotide in the intracellular. Nicotinate-nucleotide:pyrophosphate phosphoribosyltransferase (carboxylating) (EC 2.4.2.19), encoded by nadC [MCP_1120] or MetaCyc_GI7G_1143_MONOMER. KEGG R03348.
- nicotinate beta-D-ribonucleotide + H2O ⇌ beta-D-ribosylnicotinate + phosphate in the intracellular. Nicotinate D-ribonucleotide phosphohydrolase (EC 3.1.3.5), encoded by surE [MCP_1321]. KEGG R03346.
- H2O + nicotinamide ⇌ NH4(+) + nicotinate in the intracellular. Nicotinamide amidohydrolase (EC 3.5.1.19), encoded by MetaCyc_GI7G_961_MONOMER. KEGG R01268.
- Iminoaspartate + glycerone phosphate ⇌ 2 H2O + quinolinate(2-) + phosphate in the intracellular. glycerone phosphate:iminosuccinate alkyltransferase (cyclizing) (EC 2.5.1.72), encoded by nadA [MCP_0193] or MetaCyc_GI7G_202_MONOMER. KEGG R04292.
- H2O + beta-nicotinamide D-ribonucleotide ⇌ beta-nicotinamide D-riboside + phosphate in the intracellular. Nicotinamide ribonucleotide phosphohydrolase (EC 3.1.3.5), encoded by surE [MCP_1321] or MetaCyc_GI7G_1346_MONOMER. KEGG R02323.

Genes: MCP_RS05700, nadA, MetaCyc_GI7G_202_MONOMER, nadC, MetaCyc_GI7G_1143_MONOMER, surE, MCP_RS11695, MCP_RS01395, nadE, MetaCyc_GI7G_281_MONOMER, MetaCyc_GI7G_458_MONOMER, MetaCyc_GI7G_2361_MONOMER, MetaCyc_GI7G_1346_MONOMER, MCP_RS08780, MetaCyc_GI7G_1774_MONOMER, MetaCyc_GI7G_961_MONOMER

Subsystem: Nicotinate and nicotinamide metabolism